Pathway: Cationic antimicrobial peptide (CAMP) resistance - Photobacterium gaetbulicola
KEGG pathway pgb01503
Organism: Photobacterium gaetbulicola (Prokaryotes > Bacteria > other Gammaproteobacteria > Photobacterium)
Projected from a reference pathway through KEGG orthologs, so not all of it need apply to this organism.
Class: Human Diseases > Drug resistance: antimicrobial

## Interactions and regulation (reference wiring, genes placed by orthology)
C18G peptide activates H744_2c1437 [phoQ].
H744_2c1437 [phoQ] activates H744_2c1438 [phoP].
H744_2c2668 [sapA] binds H744_2c2669 [sapB].
H744_2c0497 [cpxA] activates H744_1c0978 [cpxR]/H744_2c0498 [cpxR].
H744_1c0978 [cpxR]/H744_2c0498 [cpxR] induces expression of H744_2c0056 [amiABC], H744_1c0778 [ldtA_B_C_E], H744_2c0680 [degP] and H744_2c0287 [dsbA].
H744_2c2671 [sapD] binds H744_2c2669 [sapB].
H744_2c2672 [sapF] binds H744_2c2670 [sapC].
H744_1c0850 [acrA] group (H744_1c0850 [acrA], H744_1c1690 [acrA], H744_2c0254 [acrA], H744_2c1157 [acrA], H744_2c1653 [acrA]) binds H744_1c0849 [acrB] group (H744_1c0849 [acrB], H744_1c1691 [acrB], H744_2c0255 [acrB], H744_2c1158 [acrB], H744_2c1652 [acrB]).
The complex of H744_1c0850 [acrA] group + H744_1c0849 [acrB] group binds H744_1c1345 [tolC]/H744_2c3325 [tolC].
H744_2c0935 [lpxA] activates KDO2-lipid A.

## Genes
H744_2c1437: sensor protein PhoQ [K07637; EC 2.7.13.3]
H744_2c1438: putative transcriptional regulatory protein PhoP [K07660]
H744_2c2668: peptide ABC transporter periplasmic peptide-binding protein [K19226]
H744_2c2669: putative peptide ABC transporter, permease protein [K19227]
H744_2c2670: putative peptide ABC transporter, permease protein [K19228]
H744_2c2671: putative peptide ABC transporter, ATP-binding protein [K19229]
H744_2c2672: peptide ABC transporter ATPase [K19230]
H744_2c0497: two-component sensor protein [K07640; EC 2.7.13.3]
H744_1c0978: putative transcriptional regulator CpxR [K07662]
H744_2c0498: Transcriptional regulatory protein cpxR [K07662]
H744_2c0056: putative N-acetylmuramoyl-L-alanine amidase [K01448; EC 3.5.1.28]
H744_1c0778: hypothetical protein [K19236]
H744_2c0680: putative DegQ serine protease [K04771; EC 3.4.21.107]
H744_2c0287: putative thiol:disulfide interchange protein [K03673; EC 1.8.4.15]
H744_2c3013: putative peptidyl-prolyl cis-trans isomerase
H744_1c0850: putative multidrug efflux membrane fusion protein [K03585]
H744_1c1690: HlyD family secretion protein [K03585]
H744_2c0254: membrane-fusion protein [K03585]
H744_2c1157: HlyD family secretion protein [K03585]
H744_2c1653: putative AcrA/AcrE family protein [K03585]
H744_1c0849: putative acriflavin resistance protein [K18138]
H744_1c1691: acriflavin resistance protein [K18138]
H744_2c0255: putative multidrug resistance protein [K18138]
H744_2c1158: putative multidrug resistance protein [K18138]
H744_2c1652: AcrB/AcrD/AcrF family cation efflux system [K18138]
H744_1c1345: hypothetical protein [K12340]
H744_2c3325: outer membrane channel protein [K12340]
H744_2c0935: UDP-N-acetylglucosamine acyltransferase [K00677; EC 2.3.1.129]
